Clusters of the STRING functional association network
Organism: Rosa chinensis

Mostly uncharacterized, incl. NET domain, and Lipid transport: A0A2P6P3P6, A0A2P6PCJ3, A0A2P6PDU2, A0A2P6PFX4, A0A2P6PPG6, A0A2P6PUF3, A0A2P6Q0C0, A0A2P6Q662, A0A2P6Q7P4, A0A2P6QBR5, A0A2P6QBS4, A0A2P6QGW7, A0A2P6QUZ3, A0A2P6R0U1, A0A2P6R1Y7, A0A2P6R4N2, A0A2P6RCC6, A0A2P6RWA1, A0A2P6RZY9, A0A2P6SDM4, A0A2P6SJK0, A0A2P6SM39
Mixed, incl. NET domain, and Lipid transport: A0A2P6P3P6, A0A2P6PFX4, A0A2P6PPG6, A0A2P6Q0C0, A0A2P6Q662, A0A2P6Q7P4, A0A2P6QBR5, A0A2P6QBS4, A0A2P6QGW7, A0A2P6QUZ3, A0A2P6R4N2, A0A2P6RWA1, A0A2P6RZY9, A0A2P6SDM4, A0A2P6SJK0, A0A2P6SM39
Mixed, incl. Lipid transport, and Lipase-like: A0A2P6P3P6, A0A2P6PFX4, A0A2P6PPG6, A0A2P6Q0C0, A0A2P6QBR5, A0A2P6QBS4, A0A2P6R4N2, A0A2P6RWA1, A0A2P6SDM4, A0A2P6SM39
Mixed, incl. Lipase-like: A0A2P6PFX4, A0A2P6PPG6, A0A2P6Q0C0, A0A2P6QBR5, A0A2P6QBS4
Plasma membrane fusion, and Cell cycle G2/M phase transition: A0A2P6PTB0, A0A2P6Q2M2, A0A2P6QVE9, A0A2P6QYR6, A0A2P6SF29
L-arginine transmembrane transport, and LOR/SDH bifunctional enzyme, conserved domain: A0A2P6PP95, A0A2P6RW75, A0A2P6RWS7, A0A2P6RWT7, A0A2P6S4Z6
Mixed, incl. Zinc finger, MYND-type, and SREBP regulating gene protein: A0A2P6PDE3, A0A2P6PS08, A0A2P6PX05, A0A2P6PX47, A0A2P6QC50, A0A2P6QIP7, A0A2P6QUE6, A0A2P6R395, A0A2P6R953, A0A2P6RN10, A0A2P6RRY1, A0A2P6RSR9
Mixed, incl. Phytolongin, and Zinc finger, MYND-type: A0A2P6PDE3, A0A2P6PX05, A0A2P6QIP7, A0A2P6RN10, A0A2P6RSR9
Mixed, incl. Homeobox associated leucin zipper, and Zinc finger, MYND-type: A0A2P6PS08, A0A2P6PX47, A0A2P6R395, A0A2P6R953, A0A2P6RRY1
NEDD8 ultimate buster 1, and Regulation of DNA demethylation: A0A2P6P4V8, A0A2P6PBS5, A0A2P6PDU1, A0A2P6PI78, A0A2P6Q667, A0A2P6QHV4, A0A2P6QJT5, A0A2P6QJY4, A0A2P6QMK8, A0A2P6QNS0, A0A2P6REH6, A0A2P6RIL5, A0A2P6RZ38, A0A2P6S777
CCDC84-like, and NEDD8 ultimate buster 1: A0A2P6P4V8, A0A2P6PI78, A0A2P6QJT5, A0A2P6QJY4, A0A2P6QMK8
Regulation of DNA demethylation, and Histone H3-K23 acetylation: A0A2P6PBS5, A0A2P6PDU1, A0A2P6QHV4, A0A2P6QNS0, A0A2P6REH6
EMC complex: A0A2P6PXP8, A0A2P6PY65, A0A2P6Q036, A0A2P6Q286, A0A2P6QFF5, A0A2P6QLU1, A0A2P6QZD3, A0A2P6R4Y8, A0A2P6R641, A0A2P6RB01
EMC complex: A0A2P6PXP8, A0A2P6Q036, A0A2P6Q286, A0A2P6QZD3, A0A2P6RB01
Mixed, incl. Chloroplast nucleoid, and Carbohydrate kinase PfkB: A0A2P6P293, A0A2P6P539, A0A2P6P5P5, A0A2P6P668, A0A2P6PNX1, A0A2P6PTU7, A0A2P6PU58, A0A2P6PUN6, A0A2P6PV19, A0A2P6PVI6, A0A2P6PXH3, A0A2P6PYS4, A0A2P6Q5T0, A0A2P6Q7K8, A0A2P6QF77, A0A2P6QIF8, A0A2P6QUR3, A0A2P6R2F8, A0A2P6R2I6, A0A2P6R5C8, A0A2P6R861, A0A2P6R865, A0A2P6R9D6, A0A2P6RAV9, A0A2P6RK84, A0A2P6RK95, A0A2P6RKU0, A0A2P6RSY7, A0A2P6RWI0, A0A2P6RY65, A0A2P6RYE4, A0A2P6SA55, A0A2P6SBD9, A0A2P6SFN8, A0A2P6SFP2, A0A2P6SMD5, A0A2P6SNV5, A0A2P6SNY5, A0A2P6SP77, A0A2P6SQ07
Plastid-encoded plastid RNA polymerase complex, and Chloroplast nucleoid: A0A2P6P293, A0A2P6P539, A0A2P6PTU7, A0A2P6PV19, A0A2P6PXH3, A0A2P6Q5T0, A0A2P6Q7K8, A0A2P6QIF8, A0A2P6R2F8, A0A2P6R2I6, A0A2P6R5C8, A0A2P6R9D6, A0A2P6RWI0, A0A2P6SA55, A0A2P6SBD9, A0A2P6SMD5, A0A2P6SNV5, A0A2P6SNY5, A0A2P6SP77, A0A2P6SQ07
Plastid-encoded plastid RNA polymerase complex, and Chloroplast nucleoid: A0A2P6P293, A0A2P6P539, A0A2P6PXH3, A0A2P6Q5T0, A0A2P6Q7K8, A0A2P6QIF8, A0A2P6R2F8, A0A2P6R2I6, A0A2P6R5C8, A0A2P6R9D6, A0A2P6SA55, A0A2P6SBD9, A0A2P6SNV5, A0A2P6SNY5, A0A2P6SP77
Plastid-encoded plastid RNA polymerase complex, and SAP domain superfamily: A0A2P6P539, A0A2P6PXH3, A0A2P6Q5T0, A0A2P6Q7K8, A0A2P6R2F8, A0A2P6R5C8, A0A2P6R9D6, A0A2P6SA55, A0A2P6SNV5, A0A2P6SP77
Plastid-encoded plastid RNA polymerase complex: A0A2P6PXH3, A0A2P6R2F8, A0A2P6SA55, A0A2P6SNV5, A0A2P6SP77
Mixed, incl. Thioredoxin-like fold domain-containing protein MRL7/MRL7L, and Ribokinase/fructokinase: A0A2P6PTU7, A0A2P6PV19, A0A2P6RWI0, A0A2P6SMD5, A0A2P6SQ07
Carbohydrate kinase PfkB, and Beta-galactosidase, beta-sandwich domain: A0A2P6P668, A0A2P6PNX1, A0A2P6PU58, A0A2P6PVI6, A0A2P6PYS4, A0A2P6QF77, A0A2P6R861, A0A2P6R865, A0A2P6RAV9, A0A2P6RK84, A0A2P6RK95, A0A2P6RSY7, A0A2P6RY65, A0A2P6RYE4, A0A2P6SFN8, A0A2P6SFP2
Carbohydrate kinase PfkB, and rRNA 5-end processing: A0A2P6P668, A0A2P6PNX1, A0A2P6PU58, A0A2P6PVI6, A0A2P6PYS4, A0A2P6QF77, A0A2P6RAV9, A0A2P6RY65, A0A2P6RYE4, A0A2P6SFN8, A0A2P6SFP2
Carbohydrate kinase PfkB, and Glycosyl hydrolases family 32: A0A2P6P668, A0A2P6PNX1, A0A2P6PYS4, A0A2P6QF77, A0A2P6RAV9, A0A2P6RY65
Glycoside hydrolase, family 35, and GAT domain: A0A2P6P7V4, A0A2P6PPM0, A0A2P6PPM1, A0A2P6PPM3, A0A2P6PPM8, A0A2P6PPP0, A0A2P6PPP1, A0A2P6PSN7, A0A2P6PVA5, A0A2P6PZZ6, A0A2P6Q991, A0A2P6QBT1, A0A2P6QT27, A0A2P6QT32, A0A2P6R839, A0A2P6RKU7, A0A2P6RKV3, A0A2P6RKX3, A0A2P6RM24, A0A2P6RSH6, A0A2P6RT38, A0A2P6S4Z2, A0A2P6SPY2
Glycoside hydrolase, family 35: A0A2P6P7V4, A0A2P6PPM1, A0A2P6PPP0, A0A2P6Q991, A0A2P6QBT1, A0A2P6QT27, A0A2P6R839, A0A2P6RKU7, A0A2P6RKV3, A0A2P6RKX3, A0A2P6RSH6, A0A2P6S4Z2
Glycosyl hydrolases family 35, and Glycoside hydrolase, family 35: A0A2P6PPP0, A0A2P6Q991, A0A2P6QT27, A0A2P6R839, A0A2P6RKU7, A0A2P6RKV3
GAT domain, and D-galactoside/L-rhamnose binding SUEL lectin domain superfamily: A0A2P6PPM0, A0A2P6PPM3, A0A2P6PPM8, A0A2P6PPP1, A0A2P6PSN7, A0A2P6PVA5, A0A2P6PZZ6, A0A2P6QT32, A0A2P6RM24, A0A2P6RT38, A0A2P6SPY2
GAT domain, and Beta-galactosidase: A0A2P6PPM0, A0A2P6PPP1, A0A2P6PSN7, A0A2P6RM24, A0A2P6RT38, A0A2P6SPY2
Pyruvate transport: A0A2P6P524, A0A2P6PZI2, A0A2P6PZJ5, A0A2P6QUE8, A0A2P6S1U6
Mixed, incl. tRNA splicing, via endonucleolytic cleavage and ligation, and Mitochondrial degradosome: A0A2P6P2I0, A0A2P6P7D9, A0A2P6P8U6, A0A2P6PA81, A0A2P6PBC3, A0A2P6PDQ0, A0A2P6PFQ9, A0A2P6PK07, A0A2P6PK21, A0A2P6PL75, A0A2P6PLG2, A0A2P6PMT6, A0A2P6PS62, A0A2P6PSY4, A0A2P6PWP0, A0A2P6PWR2, A0A2P6PZI5, A0A2P6Q6P8, A0A2P6Q8K1, A0A2P6QEN0, A0A2P6QHU6, A0A2P6QP65, A0A2P6QRI0, A0A2P6QS49, A0A2P6QUJ9, A0A2P6QUK2, A0A2P6QUK6, A0A2P6QVQ4, A0A2P6QXE9, A0A2P6QZH0, A0A2P6R2T3, A0A2P6R3N5, A0A2P6R5D8, A0A2P6REE9, A0A2P6REM1, A0A2P6RFF5, A0A2P6RPA9, A0A2P6RPC2, A0A2P6RRI5, A0A2P6RRM1, A0A2P6RX62, A0A2P6RZ87, A0A2P6S1A5, A0A2P6S1S1, A0A2P6S481, A0A2P6S6N8, A0A2P6S843, A0A2P6S961, A0A2P6S995, A0A2P6SBN7, A0A2P6SE12, A0A2P6SFY6, A0A2P6SJ04, A0A2P6SM73, A0A2P6SQB4, A0A2P6SQB7
Mixed, incl. tRNA splicing, via endonucleolytic cleavage and ligation, and Mitochondrial degradosome: A0A2P6P2I0, A0A2P6P7D9, A0A2P6P8U6, A0A2P6PA81, A0A2P6PBC3, A0A2P6PDQ0, A0A2P6PK21, A0A2P6PLG2, A0A2P6PS62, A0A2P6PSY4, A0A2P6PWP0, A0A2P6PWR2, A0A2P6Q6P8, A0A2P6Q8K1, A0A2P6QEN0, A0A2P6QHU6, A0A2P6QP65, A0A2P6QS49, A0A2P6QUK6, A0A2P6QVQ4, A0A2P6QZH0, A0A2P6R2T3, A0A2P6R3N5, A0A2P6R5D8, A0A2P6REE9, A0A2P6RFF5, A0A2P6RRI5, A0A2P6RRM1, A0A2P6RX62, A0A2P6RZ87, A0A2P6S1S1, A0A2P6S481, A0A2P6S843, A0A2P6S961, A0A2P6S995, A0A2P6SBN7, A0A2P6SE12, A0A2P6SFY6, A0A2P6SJ04, A0A2P6SM73
Mixed, incl. tRNA splicing, via endonucleolytic cleavage and ligation, and tRNAHis guanylyltransferase: A0A2P6P7D9, A0A2P6PA81, A0A2P6PBC3, A0A2P6PK21, A0A2P6PS62, A0A2P6PSY4, A0A2P6PWP0, A0A2P6PWR2, A0A2P6Q8K1, A0A2P6QEN0, A0A2P6QHU6, A0A2P6QS49, A0A2P6QVQ4, A0A2P6QZH0, A0A2P6R3N5, A0A2P6R5D8, A0A2P6REE9, A0A2P6RRI5, A0A2P6RRM1, A0A2P6SFY6, A0A2P6SJ04
Mixed, incl. tRNAHis guanylyltransferase, and Poly A polymerase head domain: A0A2P6PA81, A0A2P6PBC3, A0A2P6QEN0, A0A2P6QVQ4, A0A2P6R3N5, A0A2P6RRI5, A0A2P6RRM1
tRNA-intron endonuclease complex, and Phosphotransferase KptA/Tpt1: A0A2P6P7D9, A0A2P6PK21, A0A2P6PS62, A0A2P6Q8K1, A0A2P6QHU6, A0A2P6QS49, A0A2P6R5D8, A0A2P6REE9, A0A2P6SFY6, A0A2P6SJ04
tRNA-intron endonuclease complex: A0A2P6PS62, A0A2P6Q8K1, A0A2P6QHU6, A0A2P6REE9, A0A2P6SJ04
Mixed, incl. Mitochondrial degradosome, and tRNA 3-trailer cleavage, endonucleolytic: A0A2P6P2I0, A0A2P6P8U6, A0A2P6PDQ0, A0A2P6PLG2, A0A2P6Q6P8, A0A2P6QP65, A0A2P6QUK6, A0A2P6R2T3, A0A2P6RFF5, A0A2P6RX62, A0A2P6RZ87, A0A2P6S1S1, A0A2P6S481, A0A2P6S843, A0A2P6S961, A0A2P6S995, A0A2P6SBN7, A0A2P6SE12, A0A2P6SM73
Mixed, incl. Positive regulation of cytokinin-activated signaling pathway, and tRNA 3-trailer cleavage, endonucleolytic: A0A2P6P2I0, A0A2P6P8U6, A0A2P6Q6P8, A0A2P6QP65, A0A2P6RFF5, A0A2P6RX62, A0A2P6RZ87, A0A2P6S1S1, A0A2P6S481, A0A2P6S961, A0A2P6S995, A0A2P6SBN7, A0A2P6SM73
tRNA 3-trailer cleavage, endonucleolytic, and DNA catabolic process, endonucleolytic: A0A2P6P2I0, A0A2P6P8U6, A0A2P6RX62, A0A2P6S1S1, A0A2P6SBN7
Mitochondrial Uncoupling, and Mitochondrial degradosome: A0A2P6PDQ0, A0A2P6PLG2, A0A2P6QUK6, A0A2P6R2T3, A0A2P6S843, A0A2P6SE12
Mixed, incl. Carbohydrate kinase, and Animal organ development: A0A2P6PFQ9, A0A2P6PK07, A0A2P6PL75, A0A2P6PMT6, A0A2P6PZI5, A0A2P6QRI0, A0A2P6QUJ9, A0A2P6QUK2, A0A2P6QXE9, A0A2P6REM1, A0A2P6RPA9, A0A2P6RPC2, A0A2P6S1A5, A0A2P6S6N8, A0A2P6SQB4, A0A2P6SQB7
